Pathway: Carbapenem biosynthesis - Vreelandella sulfidaeris
KEGG pathway hsr00332
Organism: Vreelandella sulfidaeris (Prokaryotes > Bacteria > other Gammaproteobacteria > Vreelandella)
Derived from the reference map by orthology, which does not show that the pathway is active here.
Class: Metabolism > Biosynthesis of other secondary metabolites

[Reactions]
* L-Glutamate => L-Glutamyl 5-phosphate. ATP + L-Glutamate <=> ADP + L-Glutamyl 5-phosphate (R00239, EC 2.7.2.11). Catalysed by glutamate 5-kinase: HSBAA_04410, HSBAA_04420.
* L-Glutamyl 5-phosphate => L-Glutamate 5-semialdehyde. L-Glutamate 5-semialdehyde + Orthophosphate + NADP+ <=> L-Glutamyl 5-phosphate + NADPH + H+ (R03313, EC 1.2.1.41). Catalysed by glutamate-5-semialdehyde dehydrogenase: HSBAA_38110.
